DTMP biosynthesis via salvage pathway in Rhizobium esperanzae

Class: Pyrimidine metabolism. Proteins placed by automatic annotation (unreviewed entries).

Sub-pathway: dTMP from thymine
Step 1 of 2: thymidine phosphorylase (EC 2.4.2.4); pyrimidine-nucleoside phosphorylase (EC 2.4.2.2). Genes: deoA (GGE15_002284, A0A7W6XV56)
  thymidine + phosphate = 2-deoxy-alpha-D-ribose 1-phosphate + thymine [RHEA:16037]
